Fatty acid biosynthesis in Pseudoroseicyclus tamaricis

Class: Lipid metabolism. Proteins placed by automatic annotation (unreviewed entries).

Member: enoyl-[acyl-carrier-protein] reductase (NADH) (EC 1.3.1.9). Genes: fabI (GZA08_08310, A0A6B2JSJ5), GZA08_12330 (A0A6B2K1W1)
  a 2,3-saturated acyl-[ACP] + NAD(+) = a (2E)-enoyl-[ACP] + NADH + H(+) [RHEA:10240]
Member: beta-ketoacyl-[acyl-carrier-protein] synthase III (EC 2.3.1.180). Genes: fabH (GZA08_11310, A0A6B2JJD8)
  malonyl-[ACP] + acetyl-CoA + H(+) = 3-oxobutanoyl-[ACP] + CO2 + CoA [RHEA:12080]
Member: 3-hydroxyacyl-[acyl-carrier-protein] dehydratase (EC 4.2.1.59). Genes: fabA (GZA08_12320, A0A6B2JUL3)
  a (3R)-hydroxyacyl-[ACP] = a (2E)-enoyl-[ACP] + H2O [RHEA:13097]
Member: 3-oxoacyl-[acyl-carrier-protein] reductase (EC 1.1.1.100). Genes: fabG (GZA08_07615, A0A6B2JS65)
  a (3R)-hydroxyacyl-[ACP] + NADP(+) = a 3-oxoacyl-[ACP] + NADPH + H(+) [RHEA:17397]
Member: beta-ketoacyl-[acyl-carrier-protein] synthase I (EC 2.3.1.41); beta-ketoacyl-[acyl-carrier-protein] synthase II (EC 2.3.1.179). Genes: fabF (GZA08_07625, A0A6B2JQ76)
  a fatty acyl-[ACP] + malonyl-[ACP] + H(+) = a 3-oxoacyl-[ACP] + holo-[ACP] + CO2 [RHEA:22836]
  (9Z)-hexadecenoyl-[ACP] + malonyl-[ACP] + H(+) = 3-oxo-(11Z)-octadecenoyl-[ACP] + holo-[ACP] + CO2 [RHEA:55040]
Other members. Genes: accB (GZA08_08110, A0A6B2JZW7), acpP (GZA08_07620, A0A6B2K2X2)
